DNA replication - Sulfuracidifex metallicus
KEGG pathway smet03030
Organism: Sulfuracidifex metallicus (Prokaryotes > Archaea > Thermoproteota > Sulfuracidifex)
Projected from a reference pathway through KEGG orthologs, so not all of it need apply to this organism.
Class: Genetic Information Processing > Replication and repair

A complex network of interacting proteins and enzymes is required for DNA replication. Generally, DNA replication follows a multistep enzymatic pathway. At the DNA replication fork, a DNA helicase (DnaB or MCM complex) precedes the DNA synthetic machinery and unwinds the duplex parental DNA in cooperation with the SSB or RPA. On the leading strand, replication occurs continuously in a 5 to 3 direction, whereas on the lagging strand, DNA replication occurs discontinuously by synthesis and joining of short Okazaki fragments. In prokaryotes, the leading strand replication apparatus consists of a DNA polymerase (pol III core), a sliding clamp (beta), and a clamp loader (gamma delta complex). The DNA primase (DnaG) is needed to form RNA primers. Normally, during replication of the lagging-strand DNA template, an RNA primer is removed either by an RNase H or by the 5 to 3 exonuclease activity of DNA pol I, and the DNA ligase joins the Okazaki fragments. In eukaryotes, three DNA polymerases (alpha, delta, and epsilon) have been identified. DNA primase forms a permanent complex with DNA polymerase alpha. PCNA and RFC function as a clamp and a clamp loader. FEN 1 and RNase H1 remove the RNA from the Okazaki fragments and DNA ligase I joins the DNA.

## Genes
- dnaG (RQ359_002262): DNA primase DnaG [K02316; EC 2.7.7.101]
- rnhA (RQ359_002074): ribonuclease HI [K03469; EC 3.1.26.4]
- rnhB (RQ359_001749): ribonuclease HII [K03470; EC 3.1.26.4]
- RQ359_000338: DNA polymerase domain-containing protein [K02319; EC 2.7.7.7]
- RQ359_000635: DNA-directed DNA polymerase I [K02319; EC 2.7.7.7]
- RQ359_002263: 3'-5' exonuclease [K02319; EC 2.7.7.7]
- RQ359_000660: minichromosome maintenance protein MCM [K10726; EC 5.6.2.3]
- priS (RQ359_000978): DNA primase small subunit PriS [K02683; EC 2.7.7.102]
- RQ359_000630: DNA primase regulatory subunit PriL [K18882]
- pcn (RQ359_000435): proliferating cell nuclear antigen (pcna) [K04802]
- RQ359_000444: DNA polymerase sliding clamp [K04802]
- RQ359_000977: DNA polymerase sliding clamp [K04802]
- RQ359_000667: replication factor C small subunit [K04801]
- fen (RQ359_002343): flap endonuclease-1 [K04799; EC 3.1.-.-]
- RQ359_002353: ATP-dependent DNA ligase [K10747; EC 6.5.1.1, 6.5.1.6, 6.5.1.7]
